A KEGG organism pathway
Organism: Equus caballus (horse) (Eukaryotes > Animals > Mammals > Perissodactyla)
The steps and any description are KEGG's general ones. This genome's genes are matched to them by orthology.

[Interactions and regulation (reference wiring, genes placed by orthology)]
* UBA1/UBA7 binds UBA52 group (UBA52, RPS27A, UBB, UBC).
* PRKN has lost its interaction with UBE2L3/UBE2L6/100058286 [UBE2L3], the complex of PSMA6 group (PSMA6, PSMA2, PSMA4, PSMA8, PSMA7, PSMA5, PSMA1, PSMA3, PSMB6, PSMB7, PSMB3, PSMB2, PSMB5, PSMB1, PSMB4) + PSMC2 group (PSMC2, PSMC1, PSMC4, PSMC6, PSMC3, PSMC5, PSMD2, PSMD1, PSMD3, PSMD9, PSMD12, PSMD11, PSMD6, PSMD7, PSMD13, PSMD4, PSMD14, PSMD8, SEM1), SNCA, GPR37, SEPTIN5 and SNCAIP.
* UBE2L3/UBE2L6/100058286 [UBE2L3] binds UBA52 group.
* UBA52 group binds UBA52 group.
* SNCA inhibits the complex of PSMA6 group + PSMC2 group.
* SNCA inhibits HSPA5.
* HSPA5 inhibits ATF6, ERN1 and EIF2AK3.
* ATF6 induces expression of DDIT3.
* EIF2AK3 activates EIF2S1.
* EIF2S1 activates ATF4.
* ATF4 induces expression of DDIT3.
* ERN1 activates XBP1.
* Adenosine activates ADORA2A.
* ADORA2A activates GNAL/GNAS/100050675 [GNAS].
* GNAL/GNAS/100050675 [GNAS] activates ADCY5.
* ADCY5 activates 3',5'-Cyclic AMP.
* 3',5'-Cyclic AMP activates PRKACB/PRKACA.
* Calcium cation activates CALML5 group (CALML5, CALM1, CALM3, CALM2, CALML6, CALML4, 100070422 [CALM]).
* CALML5 group activates CAMK2G group (CAMK2G, CAMK2A, CAMK2D, CAMK2B).
* CAMK2G group activates MAPT by phosphorylation.
* PRKN activates PLCG1.
* PLCG1 activates D-myo-Inositol 1,4,5-trisphosphate and Diacylglycerol.
* D-myo-Inositol 1,4,5-trisphosphate activates ITPR1/ITPR2/ITPR3.
* ITPR1/ITPR2/ITPR3 activates Calcium cation.
* PRKN has lost its interaction with MAOA/MAOB.
* SNCA has lost its interaction with TH.
* Dopamine has lost its interaction with DRD2 and DRD1.
* DRD2 has lost its interaction with GNAI1/GNAI2/GNAI3.
* GNAI1/GNAI2/GNAI3 has lost its interaction with ADCY5.
* DRD1 has lost its interaction with GNAL/GNAS/100050675 [GNAS].
* GNAL/GNAS/100050675 [GNAS] has lost its interaction with ADCY5.
* ADCY5 has lost its interaction with 3',5'-Cyclic AMP.
* 3',5'-Cyclic AMP has lost its interaction with PRKACB/PRKACA.
* SNCA inhibits SLC18A1/SLC18A2.
* Rotenone inhibits ND1 group (ND1, ND2, ND3, ND4, ND4L, ND5, ND6, NDUFV1, NDUFV2, NDUFV3, NDUFA1, NDUFA2, NDUFA3, COXFA4L2, COXFA4, NDUFA5, NDUFA7, NDUFA8, NDUFA9, NDUFA10, NDUFAB1, NDUFA12, NDUFA13, NDUFB1, NDUFB2, NDUFB3, NDUFB4, NDUFB5, NDUFB6, NDUFB7, NDUFB8, NDUFB9, NDUFB10, NDUFB11, NDUFS1, NDUFS2, NDUFS3, NDUFS4, NDUFS5, NDUFS6, NDUFS7, NDUFS8, NDUFC1, NDUFC2, 111767785 [NDUFA2], 111767790 [NDUFA2]).
* Manganese inhibits SDHA group (SDHA, SDHB, SDHC, SDHD).
* 1-Methyl-4-phenylpyridinium inhibits ND1 group.
* PINK1 inhibits ND1 group.
* SNCA inhibits ND1 group.
* Calcium cation activates VDAC1 group (VDAC1, SLC25A4, SLC25A5, SLC25A31, SLC25A6, PPIF, VDAC2, VDAC3).
* VDAC1 group activates CYCS/CYCT.
* CYCS/CYCT activates CASP9.
* CASP9 activates CASP3.
* TRAP1 inhibits CYCS/CYCT.
* PINK1 has lost its interaction with HTRA2.
* HTRA2 inhibits CYCS/CYCT.
* APAF1 activates CASP9.
* Maneb inhibits UQCRFS1 group (UQCRFS1, CYTB, CYC1, UQCRC1, UQCRC2, UQCRH, UQCRB, UQCRQ, UQCR10, UQCR11).
* PINK1 has lost its interaction with PRKN.
* PRKN has lost its interaction with MFN1/MFN2.
* PARK7 has lost its interaction with BCL2L1.
* BCL2L1 has lost its interaction with BAX.
* BAX activates CYCS/CYCT.
* PRKN has lost its interaction with BAX.
* SNCA inhibits KIF5B group (KIF5B, KIF5A, KIF5C, KLC4, KLC1, KLC3, KLC2).
* TUBA1A group (TUBA1A, TUBA8, TUBA4A, TUBAL3, 100059285 [TUBA], 100051901 [TUBA], 100052388 [TUBA], 100065732 [TUBA], 100059091 [TUBA], 100072403 [TUBA]) binds TUBB1 group (TUBB1, TUBB, TUBB6, TUBB2A, TUBB4B, TUBB4A, TUBB3, LOC100050361).
* Reactive oxygen species inhibits KEAP1 and TXN2/TXN.
* TXN2/TXN inhibits the complex of DAXX + MAP3K5.
* The complex of DAXX + MAP3K5 activates MAPK10/MAPK9/MAPK8.
* KEAP1 inhibits NFE2L2.
* NFE2L2 induces expression of TXN2/TXN.
* DAXX has lost its interaction with PARK7 and TP53.
* PARK7 has lost its interaction with the complex of DAXX + MAP3K5, NFE2L2 and TP53.
* TP53 induces expression of DUSP1.

[Genes]
* ADORA2A (100034039): adenosine receptor A2a [K04266]
* GNAL (100050622): guanine nucleotide-binding protein G(olf) subunit alpha isoform X2 [K04633]
* GNAS (100056464): guanine nucleotide-binding protein G(s) subunit alpha isoform X1 [K04632]
* 100050675: neuroendocrine secretory protein 55 [K04632]
* DRD2 (100062195): D(2) dopamine receptor isoform X1 [K04145]
* GNAI1 (100055673): guanine nucleotide-binding protein G(i) subunit alpha-1 [K04630]
* GNAI2 (100062085): guanine nucleotide-binding protein G(i) subunit alpha-2 [K04630]
* GNAI3 (100058238): guanine nucleotide-binding protein G(k) subunit alpha [K04630]
* ADCY5 (100070498): adenylate cyclase type 5 [K08045; EC 4.6.1.1]
* PRKACB (100052828): cAMP-dependent protein kinase catalytic subunit beta isoform X1 [K04345; EC 2.7.11.11]
* PRKACA (100064302): cAMP-dependent protein kinase catalytic subunit alpha isoform X3 [K04345; EC 2.7.11.11]
* DRD1 (100058846): D(1A) dopamine receptor [K04144]
* UBA1 (100060792): ubiquitin-like modifier-activating enzyme 1 [K03178; EC 6.2.1.45]
* UBA7 (100052809): ubiquitin-like modifier-activating enzyme 7 isoform X1 [K10698; EC 6.2.1.45]
* UBA52 (100071005): ubiquitin-60S ribosomal protein L40 [K02927]
* RPS27A (100052644): ubiquitin-40S ribosomal protein S27a [K02977]
* UBB (100033924): ubiquitin C [K08770]
* UBC (100059289): polyubiquitin-C [K08770]
* 100058286: LOW QUALITY PROTEIN: ubiquitin-conjugating enzyme E2 L3 [K04552; EC 2.3.2.23]
* UBE2L3 (100630004): ubiquitin-conjugating enzyme E2 L3 isoform X1 [K04552; EC 2.3.2.23]
* UBE2L6 (100066866): ubiquitin/ISG15-conjugating enzyme E2 L6 isoform X4 [K04553; EC 2.3.2.23]
* UBE2J2 (100061534): ubiquitin-conjugating enzyme E2 J2 [K04554; EC 2.3.2.23]
* UBE2J1 (100071009): ubiquitin-conjugating enzyme E2 J1 [K10578; EC 2.3.2.23]
* UBE2G2 (100056215): ubiquitin-conjugating enzyme E2 G2 isoform X1 [K04555; EC 2.3.2.23]
* UBE2G1 (100072717): ubiquitin-conjugating enzyme E2 G1 [K10575; EC 2.3.2.23]
* PRKN (100057832): E3 ubiquitin-protein ligase parkin isoform X1 [K04556; EC 2.3.2.31]
* SNCA (100053270): alpha-synuclein isoform X4 [K04528]
* GPR37 (100071585): prosaposin receptor GPR37 [K04243]
* SEPTIN5 (100052400): septin-5 isoform X1 [K04557]
* SNCAIP (100063985): synphilin-1 isoform X1 [K04558]
* PSMA6 (100050805): proteasome subunit alpha type-6 isoform X2 [K02730; EC 3.4.25.1]
* PSMA2 (100064293): proteasome subunit alpha type-2 [K02726; EC 3.4.25.1]
* PSMA4 (100050569): proteasome subunit alpha type-4 isoform X1 [K02728; EC 3.4.25.1]
* PSMA8 (100064417): proteasome subunit alpha type-7-like [K02731; EC 3.4.25.1]
* PSMA7 (100057828): proteasome subunit alpha type-7 [K02731; EC 3.4.25.1]
* PSMA5 (100061457): proteasome subunit alpha type-5 isoform X1 [K02729; EC 3.4.25.1]
* PSMA1 (100056224): proteasome subunit alpha type-1 [K02725; EC 3.4.25.1]
* PSMA3 (100050987): proteasome subunit alpha type-3 [K02727; EC 3.4.25.1]
* PSMB6 (100072870): proteasome subunit beta type-6 [K02738; EC 3.4.25.1]
* PSMB7 (100067317): proteasome subunit beta type-7 [K02739; EC 3.4.25.1]
* PSMB3 (100068477): proteasome subunit beta type-3 [K02735; EC 3.4.25.1]
* PSMB2 (100055325): proteasome subunit beta type-2 [K02734; EC 3.4.25.1]
* PSMB5 (100052570): proteasome subunit beta type-5 [K02737; EC 3.4.25.1]
* PSMB1 (100051957): proteasome subunit beta type-1 [K02732; EC 3.4.25.1]
* PSMB4 (100059821): proteasome subunit beta type-4 [K02736; EC 3.4.25.1]
* PSMC2 (100058456): 26S proteasome regulatory subunit 7 [K03061]
* PSMC1 (100062573): 26S proteasome regulatory subunit 4 [K03062]
* PSMC4 (100064604): 26S proteasome regulatory subunit 6B [K03063]
* PSMC6 (100049903): 26S proteasome regulatory subunit 10B [K03064]
* PSMC3 (100051468): 26S proteasome regulatory subunit 6A [K03065]
* PSMC5 (100053987): 26S proteasome regulatory subunit 8 isoform X1 [K03066]
* PSMD2 (100059081): 26S proteasome non-ATPase regulatory subunit 2 [K03028]
* PSMD1 (100057015): 26S proteasome non-ATPase regulatory subunit 1 isoform X2 [K03032]
* PSMD3 (100147612): 26S proteasome non-ATPase regulatory subunit 3 [K03033]
* PSMD9 (100058668): 26S proteasome non-ATPase regulatory subunit 9 [K06693]
* PSMD12 (100063689): 26S proteasome non-ATPase regulatory subunit 12 [K03035]
* PSMD11 (100071770): 26S proteasome non-ATPase regulatory subunit 11 [K03036]
* PSMD6 (100055920): 26S proteasome non-ATPase regulatory subunit 6 [K03037]
* PSMD7 (100067363): 26S proteasome non-ATPase regulatory subunit 7 [K03038]
* PSMD13 (100050948): 26S proteasome non-ATPase regulatory subunit 13 [K03039]
* PSMD4 (100216429): 26S proteasome non-ATPase regulatory subunit 4 [K03029]
* PSMD14 (100051409): 26S proteasome non-ATPase regulatory subunit 14 isoform X2 [K03030]
* PSMD8 (100064192): 26S proteasome non-ATPase regulatory subunit 8 [K03031]
* SEM1 (102150324): LOW QUALITY PROTEIN: 26S proteasome complex subunit SEM1 [K10881]
* UCHL1 (100033838): ubiquitin carboxyl-terminal hydrolase isozyme L1 [K05611; EC 3.4.19.12]
* CALML5 (100057133): calmodulin-like protein 5 [K02183]
* CALM1 (100062752): calmodulin-1 [K02183]
* 100070422: calmodulin-like protein 3 [K02183]
* CALM3 (100071150): calmodulin-3 [K02183]
* CALM2 (100629145): calmodulin-2 [K02183]
* CALML6 (100064482): LOW QUALITY PROTEIN: calmodulin-like protein 6 [K02183]
* CALML4 (100052798): calmodulin-like protein 4 isoform X2 [K02183]
* CAMK2G (100064138): calcium/calmodulin-dependent protein kinase type II subunit gamma isoform X13 [K04515; EC 2.7.11.17]
* CAMK2A (100071654): calcium/calmodulin-dependent protein kinase type II subunit alpha isoform X1 [K04515; EC 2.7.11.17]
* CAMK2D (100072618): calcium/calmodulin-dependent protein kinase type II subunit delta isoform X6 [K04515; EC 2.7.11.17]
* CAMK2B (100146368): calcium/calmodulin-dependent protein kinase type II subunit beta isoform X1 [K04515; EC 2.7.11.17]
* MAPT (100054638): microtubule-associated protein tau isoform X8 [K04380]
* RYR3 (100071830): ryanodine receptor 3 [K04963]
* ITPR1 (100052808): inositol 1,4,5-trisphosphate receptor type 1 isoform X1 [K04958]
* ITPR2 (100064557): inositol 1,4,5-trisphosphate receptor type 2 isoform X1 [K04959]
* ITPR3 (100053019): inositol 1,4,5-trisphosphate receptor type 3 isoform X1 [K04960]
* PLCG1 (100070545): 1-phosphatidylinositol 4,5-bisphosphate phosphodiesterase gamma-1 isoform X3 [K01116; EC 3.1.4.11]
* HSPA5 (100067235): 78 kDa glucose-regulated protein [K09490; EC 5.6.1.10]
* ATF6 (111773414): cyclic AMP-dependent transcription factor ATF-6 alpha [K09054]
* DDIT3 (100053417): DNA damage-inducible transcript 3 protein [K04452]
* ERN1 (100064339): serine/threonine-protein kinase/endoribonuclease IRE1 [K08852; EC 2.7.11.1, 3.1.26.-]
* XBP1 (100059209): LOW QUALITY PROTEIN: X-box-binding protein 1 [K09027]
* EIF2AK3 (100066488): eukaryotic translation initiation factor 2-alpha kinase 3 isoform X1 [K08860; EC 2.7.11.1]
* EIF2S1 (100052709): eukaryotic translation initiation factor 2 subunit 1 [K03237]
* ATF4 (100070334): cyclic AMP-dependent transcription factor ATF-4 [K04374]
* TH (100146648): tyrosine 3-monooxygenase [K00501; EC 1.14.16.2]
* MAOA (100033867): amine oxidase [flavin-containing] A [K00274; EC 1.4.3.4]
* MAOB (100033868): amine oxidase [flavin-containing] B [K00274; EC 1.4.3.4]
* SLC6A3 (100054747): sodium-dependent dopamine transporter [K05036]
* SLC18A1 (100055485): chromaffin granule amine transporter isoform X1 [K08155]
* SLC18A2 (100058805): synaptic vesicular amine transporter [K08155]
* SLC11A2 (100052385): natural resistance-associated macrophage protein 2 isoform X5 [K21398]
* SLC39A2 (100072701): zinc transporter ZIP2 isoform X1 [K14709]
* SLC39A3 (100146878): zinc transporter ZIP3 [K14709]
* SLC39A1 (100062274): zinc transporter ZIP1 [K14709]
* SLC39A4 (100147065): zinc transporter ZIP4 [K14710]
* SLC39A5 (100052215): zinc transporter ZIP5 isoform X1 [K14711]
* SLC39A6 (100147463): zinc transporter ZIP6 [K14712]
* SLC39A7 (100061379): zinc transporter SLC39A7 isoform X1 [K14713]
* SLC39A8 (100067821): zinc transporter ZIP8 isoform X1 [K14714]
* SLC39A9 (100053161): zinc transporter ZIP9 isoform X1 [K14715]
* SLC39A10 (100054925): zinc transporter ZIP10 isoform X1 [K14716]
* SLC39A11 (100052800): zinc transporter ZIP11 isoform X1 [K14717]
* SLC39A12 (100056009): zinc transporter ZIP12 isoform X1 [K14718]
* SLC39A13 (100058004): zinc transporter ZIP13 isoform X1 [K14719]
* ND1 (807846): NADH dehydrogenase subunit 1 [K03878; EC 7.1.1.2]
* ND2 (807844): NADH dehydrogenase subunit 2 [K03879; EC 7.1.1.2]
* ND3 (807855): NADH dehydrogenase subunit 3 [K03880; EC 7.1.1.2]
* ND4 (807852): NADH dehydrogenase subunit 4 [K03881; EC 7.1.1.2]
* ND4L (807851): NADH dehydrogenase subunit 4L [K03882; EC 7.1.1.2]
* ND5 (807853): NADH dehydrogenase subunit 5 [K03883; EC 7.1.1.2]
* ND6 (807848): NADH dehydrogenase subunit 6 [K03884; EC 7.1.1.2]
* NDUFV1 (100059569): NADH dehydrogenase [ubiquinone] flavoprotein 1, mitochondrial [K03942; EC 7.1.1.2]
* NDUFV2 (100054445): NADH dehydrogenase [ubiquinone] flavoprotein 2, mitochondrial [K03943; EC 7.1.1.2]
* NDUFV3 (100057691): NADH dehydrogenase [ubiquinone] flavoprotein 3, mitochondrial isoform X4 [K03944]
* NDUFA1 (100058835): NADH dehydrogenase [ubiquinone] 1 alpha subcomplex subunit 1 [K03945]
* NDUFA2 (100061811): NADH dehydrogenase [ubiquinone] 1 alpha subcomplex subunit 2 [K03946]
* NDUFA2 (111772123): NADH dehydrogenase (ubiquinone) 1 alpha subcomplex subunit 2 [K03946]
* 111767785: NADH dehydrogenase (ubiquinone) 1 alpha subcomplex subunit 2 [K03946]
* 111767790: NADH dehydrogenase (ubiquinone) 1 alpha subcomplex subunit 2 [K03946]
* NDUFA3 (100052169): NADH dehydrogenase [ubiquinone] 1 alpha subcomplex subunit 3 [K03947]
* COXFA4L2 (100052985): NADH dehydrogenase [ubiquinone] 1 alpha subcomplex subunit 4-like 2 [K03948]
* COXFA4 (106783042): cytochrome c oxidase subunit NDUFA4 [K03948]
* NDUFA5 (100071532): NADH dehydrogenase [ubiquinone] 1 alpha subcomplex subunit 5 [K03949]
* NDUFA7 (100066991): NADH dehydrogenase [ubiquinone] 1 alpha subcomplex subunit 7 [K03951]
* NDUFA8 (100067562): NADH dehydrogenase [ubiquinone] 1 alpha subcomplex subunit 8 [K03952]
* NDUFA9 (100051504): NADH dehydrogenase [ubiquinone] 1 alpha subcomplex subunit 9, mitochondrial [K03953]
* NDUFA10 (100057698): NADH dehydrogenase [ubiquinone] 1 alpha subcomplex subunit 10, mitochondrial isoform X1 [K03954]
* NDUFAB1 (100069079): acyl carrier protein, mitochondrial isoform X1 [K03955]
* NDUFA12 (100065070): NADH dehydrogenase [ubiquinone] 1 alpha subcomplex subunit 12 [K11352]
* NDUFA13 (100146253): NADH dehydrogenase [ubiquinone] 1 alpha subcomplex subunit 13 [K11353]
* NDUFB1 (100630425): NADH dehydrogenase [ubiquinone] 1 beta subcomplex subunit 1 [K03957]
* NDUFB2 (100064695): NADH dehydrogenase [ubiquinone] 1 beta subcomplex subunit 2, mitochondrial [K03958]
* NDUFB3 (100067936): NADH dehydrogenase [ubiquinone] 1 beta subcomplex subunit 3 [K03959]
* NDUFB4 (100070815): NADH dehydrogenase [ubiquinone] 1 beta subcomplex subunit 4 [K03960]
* NDUFB5 (100058402): NADH dehydrogenase [ubiquinone] 1 beta subcomplex subunit 5, mitochondrial [K03961]
* NDUFB6 (100630340): NADH dehydrogenase [ubiquinone] 1 beta subcomplex subunit 6 [K03962]
* NDUFB7 (100064992): NADH dehydrogenase [ubiquinone] 1 beta subcomplex subunit 7 isoform X2 [K03963]
* NDUFB8 (100060451): NADH dehydrogenase [ubiquinone] 1 beta subcomplex subunit 8, mitochondrial [K03964]
* NDUFB9 (100057623): NADH dehydrogenase [ubiquinone] 1 beta subcomplex subunit 9 [K03965]
* NDUFB10 (100065553): NADH dehydrogenase [ubiquinone] 1 beta subcomplex subunit 10 [K03966]
* NDUFB11 (100060719): NADH dehydrogenase [ubiquinone] 1 beta subcomplex subunit 11, mitochondrial [K11351]
* NDUFS1 (100066330): NADH-ubiquinone oxidoreductase 75 kDa subunit, mitochondrial isoform X2 [K03934; EC 7.1.1.2]
* NDUFS2 (100066089): NADH dehydrogenase [ubiquinone] iron-sulfur protein 2, mitochondrial [K03935; EC 7.1.1.2]
* NDUFS3 (100058223): NADH dehydrogenase [ubiquinone] iron-sulfur protein 3, mitochondrial isoform X1 [K03936; EC 7.1.1.2]
* NDUFS4 (100063168): NADH dehydrogenase [ubiquinone] iron-sulfur protein 4, mitochondrial isoform X1 [K03937]
* NDUFS5 (100054377): NADH dehydrogenase [ubiquinone] iron-sulfur protein 5 [K03938]
* NDUFS6 (100071879): NADH dehydrogenase [ubiquinone] iron-sulfur protein 6, mitochondrial [K03939]
* NDUFS7 (100068855): NADH dehydrogenase [ubiquinone] iron-sulfur protein 7, mitochondrial [K03940; EC 7.1.1.2]
* NDUFS8 (100053392): NADH dehydrogenase [ubiquinone] iron-sulfur protein 8, mitochondrial [K03941; EC 7.1.1.2]
* NDUFC1 (100629515): NADH dehydrogenase [ubiquinone] 1 subunit C1, mitochondrial [K03967]
* NDUFC2 (100630892): NADH dehydrogenase (ubiquinone) 1 subunit C2 [K03968]
* SDHA (100034244): succinate dehydrogenase [ubiquinone] flavoprotein subunit, mitochondrial isoform X1 [K00234; EC 1.3.5.1]
* SDHB (100050091): succinate dehydrogenase [ubiquinone] iron-sulfur subunit, mitochondrial [K00235; EC 1.3.5.1]
* SDHC (100065940): succinate dehydrogenase cytochrome b560 subunit, mitochondrial isoform X3 [K00236]
* SDHD (100629334): succinate dehydrogenase [ubiquinone] cytochrome b small subunit, mitochondrial isoform X1 [K00237]
* UQCRFS1 (100053634): cytochrome b-c1 complex subunit Rieske, mitochondrial [K00411; EC 7.1.1.8]
* CYTB (807847): cytochrome b [K00412]
* CYC1 (100146668): cytochrome c1, heme protein, mitochondrial [K00413]
* UQCRC1 (100053786): cytochrome b-c1 complex subunit 1, mitochondrial isoform X2 [K00414]
* UQCRC2 (100057847): cytochrome b-c1 complex subunit 2, mitochondrial [K00415]
* UQCRH (100051878): ubiquinol-cytochrome c reductase subunit 6 [K00416]
* UQCRB (100059627): cytochrome b-c1 complex subunit 7 [K00417]
* UQCRQ (111767815): ubiquinol-cytochrome c reductase subunit 8 [K00418]
* UQCR10 (100630846): ubiquinol-cytochrome c reductase subunit 9 [K00419]
* UQCR11 (100147519): ubiquinol-cytochrome c reductase subunit 10 [K00420]
* COX3 (807856): cytochrome c oxidase subunit III [K02262]
* COX1 (807850): cytochrome c oxidase subunit I [K02256; EC 7.1.1.9]
* COX2 (807845): cytochrome c oxidase subunit II [K02261]
* COX4I2 (100053548): cytochrome c oxidase subunit 4 isoform 2, mitochondrial [K02263]
* COX4I1 (100056171): cytochrome c oxidase subunit 4 isoform 1, mitochondrial [K02263]
* COX5A (100051391): cytochrome c oxidase subunit 5A, mitochondrial [K02264]
* COX5B (100061973): cytochrome c oxidase subunit 5B, mitochondrial [K02265]
* COX6A1 (100053420): cytochrome c oxidase subunit 6A1, mitochondrial [K02266]
* COX6A2 (100063197): cytochrome c oxidase subunit 6A2, mitochondrial [K02266]
* COX6B1 (100051249): cytochrome c oxidase subunit 6B1 [K02267]
* COX6B2 (102149678): cytochrome c oxidase subunit 6b [K02267]
* COX6C (100055813): cytochrome c oxidase subunit 6c [K02268]
* COX7A2L (100053736): cytochrome c oxidase subunit 7A-related protein, mitochondrial [K02270]
* COX7A2 (100630209): cytochrome c oxidase subunit 7a [K02270]
* COX7A1 (106782100): cytochrome c oxidase subunit 7a [K02270]
* COX7B (100630758): cytochrome c oxidase subunit 7b [K02271]
* COX7B2 (100629332): cytochrome c oxidase subunit 7B2, mitochondrial [K02271]
* COX7C (100630549): cytochrome c oxidase subunit 7c [K02272]
* COX8C (111770393): cytochrome c oxidase subunit 8 [K02273]
* COX8A (111775959): cytochrome c oxidase subunit 8 [K02273]
* ATP5F1A (100053178): ATP synthase subunit alpha, mitochondrial [K02132]
* ATP5F1B (100059825): ATP synthase subunit beta, mitochondrial [K02133; EC 7.1.2.2]
* ATP5F1C (100069978): ATP synthase subunit gamma, mitochondrial isoform X3 [K02136]
* ATP5F1D (100146850): ATP synthase subunit delta, mitochondrial [K02134]
* ATP5F1E (100630568): ATP synthase subunit epsilon, mitochondrial [K02135]
* ATP6 (807854): ATP synthase F0 subunit 6 [K02126]
* ATP5PB (100058893): ATP synthase F(0) complex subunit B1, mitochondrial [K02127]
* ATP5MC1 (100069523): ATP synthase F(0) complex subunit C1, mitochondrial [K02128]
* ATP5MC3 (100053347): ATP synthase F(0) complex subunit C3, mitochondrial [K02128]
* ATP5MC2 (100064131): ATP synthase F(0) complex subunit C2, mitochondrial [K02128]
* ATP5PD (100052170): ATP synthase subunit d, mitochondrial isoform X2 [K02138]
* ATP5PO (100052131): ATP synthase subunit O, mitochondrial [K02137]
* ATP5PF (100066379): ATP synthase-coupling factor 6, mitochondrial [K02131]
* ATP8 (807849): ATP synthase F0 subunit 8 [K02125]
* PINK1 (100071784): serine/threonine-protein kinase PINK1, mitochondrial isoform X1 [K05688; EC 2.7.11.1]
* MCU (100072824): calcium uniporter protein, mitochondrial [K20858]
* LRRK2 (100052935): leucine-rich repeat serine/threonine-protein kinase 2 [K08844; EC 2.7.11.1]
* HTRA2 (100053688): serine protease HTRA2, mitochondrial isoform X2 [K08669; EC 3.4.21.108]
* TRAP1 (100069561): heat shock protein 75 kDa, mitochondrial [K09488]
* VDAC1 (100062974): voltage-dependent anion-selective channel protein 1 [K05862]
* VDAC2 (100064276): voltage-dependent anion-selective channel protein 2 [K15040]
* VDAC3 (100050036): voltage-dependent anion-selective channel protein 3 [K15041]
* SLC25A4 (100050762): ADP/ATP translocase 1 [K05863]
* SLC25A5 (100059103): ADP/ATP translocase 2 [K05863]
* SLC25A31 (100071908): ADP/ATP translocase 4 [K05863]
* SLC25A6 (100146128): ADP/ATP translocase 3 [K05863]
* PPIF (100073016): peptidyl-prolyl cis-trans isomerase F, mitochondrial [K09565; EC 5.2.1.8]
* CYCS (100053958): cytochrome c [K08738]
* CYCT (111768755): cytochrome c [K08738]
* APAF1 (100052552): apoptotic protease-activating factor 1 [K02084]
* CASP9 (100054331): caspase-9 [K04399; EC 3.4.22.62]
* CASP3 (100034083): caspase-3 [K02187; EC 3.4.22.56]
* PARK7 (100052123): protein/nucleic acid deglycase DJ-1 isoform X3 [K05687; EC 3.5.1.124]
* BCL2L1 (100053597): bcl-2-like protein 1 isoform X1 [K04570]
* BAX (100054674): apoptosis regulator BAX isoform X1 [K02159]
* MFN1 (100058230): mitofusin-1 [K21356; EC 3.6.5.-]
* MFN2 (100055966): mitofusin-2 [K06030; EC 3.6.5.-]
* KIF5B (100061228): kinesin-1 heavy chain [K10396; EC 5.6.1.3]
* KIF5A (100050542): kinesin heavy chain isoform X1 [K10396; EC 5.6.1.3]
* KIF5C (100056413): kinesin heavy chain isoform X1 [K10396; EC 5.6.1.3]
* KLC4 (100055017): kinesin light chain 4 [K10407]
* KLC1 (100055290): kinesin light chain 1 isoform X1 [K10407]
* KLC3 (100147291): kinesin light chain 3 isoform X1 [K10407]
* KLC2 (100052297): kinesin light chain 2 [K10407]
* 100059285: tubulin alpha-1D chain [K07374]
* TUBA1A (100051840): tubulin alpha-1A chain [K07374]
* 100051901: tubulin alpha-1C chain [K07374]
* 100052388: tubulin alpha-3 chain [K07374]
* TUBA8 (100054576): tubulin alpha-8 chain isoform X2 [K07374]
* 100065732: tubulin alpha-3 chain [K07374]
* TUBA4A (100059249): tubulin alpha-4A chain [K07374]
* TUBAL3 (100146855): tubulin alpha chain-like 3 [K07374]
* 100059091: tubulin alpha-1B chain [K07374]
* 100072403: tubulin alpha-3 chain [K07374]
* LOC100050361 (100050361): tubulin beta-2B chain [K07375]
* TUBB1 (100056684): tubulin beta-1 chain isoform X1 [K07375]
* TUBB (100051013): tubulin beta chain [K07375]
* TUBB6 (100058421): tubulin beta-6 chain [K07375]
* TUBB2A (100629875): tubulin beta-2A chain [K07375]
* TUBB4B (100059595): tubulin beta-4B chain [K07375]
* TUBB4A (100065776): tubulin beta-4A chain [K07375]
* TUBB3 (111772826): tubulin beta-3 chain [K07375]
* TP53 (100062044): cellular tumor antigen p53 [K04451]
* DUSP1 (100069834): dual specificity protein phosphatase 1 [K21278; EC 3.1.3.16, 3.1.3.48]
* NFE2L2 (100066816): nuclear factor erythroid 2-related factor 2 isoform X2 [K05638]
* TXN2 (100069490): thioredoxin, mitochondrial [K03671]
* TXN (100033827): thioredoxin [K03671]
* DAXX (100146901): death domain-associated protein 6 [K02308]
* MAP3K5 (100073186): mitogen-activated protein kinase kinase kinase 5 isoform X1 [K04426; EC 2.7.11.25]
* MAPK10 (100052608): mitogen-activated protein kinase 10 isoform X1 [K04440; EC 2.7.11.24]
* MAPK9 (100057961): mitogen-activated protein kinase 9 isoform X1 [K04440; EC 2.7.11.24]
* MAPK8 (100051798): mitogen-activated protein kinase 8 isoform X1 [K04440; EC 2.7.11.24]
* SOD1 (100033855): superoxide dismutase [Cu-Zn] [K04565; EC 1.15.1.1]
* KEAP1 (100055128): kelch-like ECH-associated protein 1 [K10456]

[Compounds on the reference map, across all species]
ATP; Oxygen; ADP; Orthophosphate; Diphosphate; AMP; Hydrogen peroxide; Manganese; Calcium cation; L-Tyrosine; Diacylglycerol; Adenosine; 3,4-Dihydroxy-L-phenylalanine; 3',5'-Cyclic AMP; Superoxide; D-myo-Inositol 1,4,5-trisphosphate; Dopamine; 3,4-Dihydroxyphenylacetaldehyde; 1-Methyl-4-phenyl-1,2,3,6-tetrahydropyridine; Rotenone; 1-Methyl-4-phenylpyridinium; Paraquat; Maneb; Hydroxyl radical; Dopamine quinone; Reactive oxygen species

The pathway described above: Parkinson disease - Equus caballus (horse)
KEGG pathway ecb05012
Class: Human Diseases > Neurodegenerative disease

Parkinson disease (PD) is a progressive neurodegenerative movement disorder that results primarily from the death of dopaminergic (DA) neurons in the substantia nigra pars compacta (SNc). Both environmental factors and mutations in familial PD-linked genes such as SNCA, Parkin, DJ-1, PINK1 and LRRK2 are associated with PD pathogenesis. These pathogenic mutations and environmental factors are known to cause disease due to oxidative stress, intracellular Ca2+ homeostasis impairment, mitochondrial dysfunctions and altered protein handling compromising key roles of DA neuronal function and survival. The demise of DA neurons located in the SNc leads to a drop in the dopaminergic input to the striatum, which is hypothesized to impede movement by inducing hypo and hyper activity in striatal spiny projection neurons (SPNs) of the direct (dSPNs) and indirect (iSPNs) pathways in the basal ganglia, respectively.

[Related pathways]
* Oxidative phosphorylation; Tyrosine metabolism; Proteasome; Calcium signaling pathway; Ubiquitin mediated proteolysis; Mitophagy - animal; Protein processing in endoplasmic reticulum; Apoptosis; Dopaminergic synapse

[References]
* Abou-Sleiman PM et al. Expanding insights of mitochondrial dysfunction in Parkinson's disease. Nat Rev Neurosci 7:207-19 (2006) doi:10.1038/nrn1868
* Lim KL and Lim TM. Molecular mechanisms of neurodegeneration in Parkinson's disease: clues from Mendelian syndromes. IUBMB Life 55:315-22 (2003) doi:10.1080/1521654031000153030
* Bobela W et al. Alphalpha-Synuclein as a Mediator in the Interplay between Aging and Parkinson's Disease. Biomolecules 5:2675-700 (2015) doi:10.3390/biom5042675
* Eriksen JL et al. Molecular pathogenesis of Parkinson disease. Arch Neurol 62:353-7 (2005) doi:10.1001/archneur.62.3.353
* Olanow CW and McNaught KS. Ubiquitin-proteasome system and Parkinson's disease. Mov Disord 21:1806-23 (2006) doi:10.1002/mds.21013
* Lim KL and Tan JM. Role of the ubiquitin proteasome system in Parkinson's disease. BMC Biochem 8 Suppl 1:S13 (2007) doi:10.1186/1471-2091-8-S1-S13
* Maiti P et al. Current understanding of the molecular mechanisms in Parkinson's disease: Targets for potential treatments. Transl Neurodegener 6:28 (2017) doi:10.1186/s40035-017-0099-z
* Dev KK et al. Part I: parkin-associated proteins and Parkinson's disease. Neuropharmacology 45:1-13 (2003) doi:10.1016/s0028-3908(02)00337-4
* Obeso JA et al. Missing pieces in the Parkinson's disease puzzle. Nat Med 16:653-61 (2010) doi:10.1038/nm.2165
* Cali T et al. Calcium signaling in Parkinson's disease. Cell Tissue Res 357:439-54 (2014) doi:10.1007/s00441-014-1866-0
* Bezprozvanny I. Calcium signaling and neurodegenerative diseases. Trends Mol Med 15:89-100 (2009) doi:10.1016/j.molmed.2009.01.001
* Zaichick SV et al. The role of Ca(2+) signaling in Parkinson's disease. Dis Model Mech 10:519-535 (2017) doi:10.1242/dmm.028738
* Ludtmann MHR and Abramov AY. Mitochondrial calcium imbalance in Parkinson's disease. Neurosci Lett 663:86-90 (2018) doi:10.1016/j.neulet.2017.08.044
* Sandebring A et al. Parkin deficiency disrupts calcium homeostasis by modulating phospholipase C signalling. FEBS J 276:5041-52 (2009) doi:10.1111/j.1742-4658.2009.07201.x
* Mercado G et al. An ERcentric view of Parkinson's disease. Trends Mol Med 19:165-75 (2013) doi:10.1016/j.molmed.2012.12.005
* Mercado G et al. ER stress and Parkinson's disease: Pathological inputs that converge into the secretory pathway. Brain Res 1648:626-632 (2016) doi:10.1016/j.brainres.2016.04.042
* Tsujii S et al. Modulation of endoplasmic reticulum stress in Parkinson's disease. Eur J Pharmacol 765:154-6 (2015) doi:10.1016/j.ejphar.2015.08.033
* Shah A et al. Oxyresveratrol exerts ATF4- and Grp78-mediated neuroprotection against endoplasmic reticulum stress in experimental Parkinson's disease. Nutr Neurosci 1-16 (2019) doi:10.1080/1028415X.2019.1613764
* Segura-Aguilar J et al. Protective and toxic roles of dopamine in Parkinson's disease. J Neurochem 129:898-915 (2014) doi:10.1111/jnc.12686
* Jesko H et al. The interplay between parkin and alpha-synuclein; possible implications for the pathogenesis of Parkinson's disease. Acta Neurobiol Exp (Wars) 79:276-289 (2019)
* Perez RG and Hastings TG. Could a loss of alpha-synuclein function put dopaminergic neurons at risk? J Neurochem 89:1318-24 (2004) doi:10.1111/j.1471-4159.2004.02423.x
* Segura-Aguilar J. A new mechanism for protection of dopaminergic neurons mediated by astrocytes. Neural Regen Res 10:1225-7 (2015) doi:10.4103/1673-5374.162750
* Bose A and Beal MF. Mitochondrial dysfunction in Parkinson's disease. J Neurochem 139 Suppl 1:216-231 (2016) doi:10.1111/jnc.13731
* Cieri D et al. Emerging (and converging) pathways in Parkinson's disease: keeping mitochondrial wellness. Biochem Biophys Res Commun 483:1020-1030 (2017) doi:10.1016/j.bbrc.2016.08.153
* Mack JM et al. Melatoninergic System in Parkinson's Disease: From Neuroprotection to the Management of Motor and Nonmotor Symptoms. Oxid Med Cell Longev 2016:3472032 (2016) doi:10.1155/2016/3472032
* Cali T et al. Mitochondria, calcium, and endoplasmic reticulum stress in Parkinson's disease. Biofactors 37:228-40 (2011) doi:10.1002/biof.159
* Gaki GS and Papavassiliou AG. Oxidative stress-induced signaling pathways implicated in the pathogenesis of Parkinson's disease. Neuromolecular Med 16:217-30 (2014) doi:10.1007/s12017-014-8294-x
* Franco-Iborra S et al. The Parkinson Disease Mitochondrial Hypothesis: Where Are We at? Neuroscientist 22:266-77 (2016) doi:10.1177/1073858415574600
* de Vries RL and Przedborski S. Mitophagy and Parkinson's disease: be eaten to stay healthy. Mol Cell Neurosci 55:37-43 (2013) doi:10.1016/j.mcn.2012.07.008
* Deas E et al. Mitophagy and Parkinson's disease: the PINK1-parkin link. Biochim Biophys Acta 1813:623-33 (2011) doi:10.1016/j.bbamcr.2010.08.007
* Pickrell AM and Youle RJ. The roles of PINK1, parkin, and mitochondrial fidelity in Parkinson's disease. Neuron 85:257-73 (2015) doi:10.1016/j.neuron.2014.12.007
* Truban D et al. PINK1, Parkin, and Mitochondrial Quality Control: What can we Learn about Parkinson's Disease Pathobiology? J Parkinsons Dis 7:13-29 (2017) doi:10.3233/JPD-160989
* Biosa A et al. Recent findings on the physiological function of DJ-1: Beyond Parkinson's disease. Neurobiol Dis 108:65-72 (2017) doi:10.1016/j.nbd.2017.08.005
* Oh SE and Mouradian MM. Regulation of Signal Transduction by DJ-1. Adv Exp Med Biol 1037:97-131 (2017) doi:10.1007/978-981-10-6583-5_8
* Dolgacheva LP et al. Role of DJ-1 in the mechanism of pathogenesis of Parkinson's disease. J Bioenerg Biomembr 51:175-188 (2019) doi:10.1007/s10863-019-09798-4
* Melo TQ et al. Alpha-Synuclein Toxicity on Protein Quality Control, Mitochondria and Endoplasmic Reticulum. Neurochem Res 43:2212-2223 (2018) doi:10.1007/s11064-018-2673-x
* Zhai S et al. Dopaminergic modulation of striatal function and Parkinson's disease. J Neural Transm (Vienna) 126:411-422 (2019) doi:10.1007/s00702-019-01997-y
* Parker JG et al. Diametric neural ensemble dynamics in parkinsonian and dyskinetic states. Nature 557:177-182 (2018) doi:10.1038/s41586-018-0090-6
